PlantSEED subsystem: Histidine Biosynthesis

Organism: Gossypium raimondii. PlantSEED functional roles with their genes and reactions; genes were assigned by protein similarity to curated Arabidopsis enzymes.

Histidinol-phosphate aminotransferase (EC 2.6.1.9)
  genes: Gorai.006G132200.1
  2-Oxoglutarate + L-histidinol-phosphate <=> L-Glutamate + imidazole acetol-phosphate
  2-Oxoglutarate + L-Tyrosine <=> L-Glutamate + p-hydroxyphenylpyruvate
ATP phosphoribosyltransferase (EC 2.4.2.17)
  genes: Gorai.012G167100.1, Gorai.008G044900.1
  ATP + H+ + PRPP => PPi + Phosphoribosyl-ATP
Phosphoribosyl-ATP pyrophosphatase (EC 3.6.1.31)
  genes: Gorai.007G236100.1, Gorai.002G196300.1, Gorai.005G143700.1, Gorai.006G057300.1, Gorai.008G088200.1, Gorai.002G177700.1
  H2O + Phosphoribosyl-ATP => PPi + 2 H+ + Phosphoribosyl-AMP
Phosphoribosyl-AMP cyclohydrolase (EC 3.5.4.19)
  genes: Gorai.007G236100.1, Gorai.002G196300.1, Gorai.005G143700.1, Gorai.006G057300.1, Gorai.008G088200.1, Gorai.002G177700.1
  H2O + Phosphoribosyl-AMP <=> phosphoribosylformiminoaicar-phosphate
Phosphoribosylformimino-5-aminoimidazole carboxamide ribotide isomerase (EC 5.3.1.16)
  genes: Gorai.009G402500.1
  phosphoribosylformiminoaicar-phosphate <=> phosphoribulosylformimino-AICAR-phosphate
Imidazole glycerol phosphate synthase amidotransferase subunit (EC 2.4.2.-)
  genes: Gorai.011G209600.1, Gorai.007G076800.1
  L-Glutamine + phosphoribulosylformimino-AICAR-phosphate => L-Glutamate + D-erythro-imidazol-glycerol-phosphate + AICAR
Imidazole glycerol phosphate synthase cyclase subunit (EC 4.1.3.-)
  genes: Gorai.011G209600.1, Gorai.007G076800.1
  L-Glutamine + phosphoribulosylformimino-AICAR-phosphate => L-Glutamate + D-erythro-imidazol-glycerol-phosphate + AICAR
Imidazoleglycerol-phosphate dehydratase (EC 4.2.1.19)
  genes: Gorai.006G239100.1
  D-erythro-imidazol-glycerol-phosphate => H2O + imidazole acetol-phosphate
Adenylosuccinate synthetase (EC 6.3.4.4)
  genes: Gorai.002G244800.1
  GTP + L-Aspartate + IMP <=> Phosphate + GDP + 2 H+ + Adenylosuccinate
Histidinol-phosphatase [alternative form] (EC 3.1.3.15)
  genes: Gorai.005G246000.1
  H2O + H+ + L-histidinol-phosphate => Phosphate + L-Histidinol
Histidinol dehydrogenase (EC 1.1.1.23)
  genes: Gorai.013G145300.1
  H2O + NAD + L-Histidinal => NADH + 3 H+ + L-Histidine
  NAD + L-Histidinol <=> NADH + 3 H+ + L-Histidinal

Class: Amino acids; Energy

MetaCyc pathways covered: L-histidine biosynthesis